L-leucine biosynthesis in Jeotgalicoccus halotolerans

Class: Amino-acid biosynthesis. Proteins placed by automatic annotation (unreviewed entries).

Sub-pathway: L-leucine from 3-methyl-2-oxobutanoate
Step 1 of 4: 2-isopropylmalate synthase (EC 2.3.3.13). Genes: leuA (DFR63_2360, A0A3E0AR36)
  3-methyl-2-oxobutanoate + acetyl-CoA + H2O = (2S)-2-isopropylmalate + CoA + H(+) [RHEA:21524]
Step 2 of 4: 3-isopropylmalate dehydratase (EC 4.2.1.33). Genes: leuC (DFR63_2362, A0A3E0AR18), leuD (DFR63_2363, A0A3E0AR33)
  (2R,3S)-3-isopropylmalate = (2S)-2-isopropylmalate [RHEA:32287]
Step 3 of 4: 3-isopropylmalate dehydrogenase (EC 1.1.1.85). Genes: leuB (DFR63_2361, A0A3E0AR17)
  (2R,3S)-3-isopropylmalate + NAD(+) = 4-methyl-2-oxopentanoate + CO2 + NADH [RHEA:32271]
Step 4 of 4: branched-chain-amino-acid transaminase (EC 2.6.1.42). Genes: DFR63_1342 (A0A3E0AWX7)
  L-valine + 2-oxoglutarate = 3-methyl-2-oxobutanoate + L-glutamate [RHEA:24813]
  L-leucine + 2-oxoglutarate = 4-methyl-2-oxopentanoate + L-glutamate [RHEA:18321]
  L-isoleucine + 2-oxoglutarate = (S)-3-methyl-2-oxopentanoate + L-glutamate [RHEA:24801]
